A KEGG organism pathway
Organism: Dietzia timorensis (Prokaryotes > Bacteria > Actinomycetota > Dietzia)
Derived from the reference map by orthology, which does not show that the pathway is active here.

Reaction sequence 1
1) Sulfate <=> Adenylyl sulfate. ATP + Sulfate <=> Diphosphate + Adenylyl sulfate (R00529, EC 2.7.7.4). Catalysed by bifunctional enzyme CysN/CysC: BJL86_2583; sulfate adenylyltransferase subunit 2: BJL86_2584.
2) Adenylyl sulfate => 3'-Phosphoadenylyl sulfate. ATP + Adenylyl sulfate <=> ADP + 3'-Phosphoadenylyl sulfate (R00509, EC 2.7.1.25). Catalysed by bifunctional enzyme CysN/CysC: BJL86_2583.
3) 3'-Phosphoadenylyl sulfate => Sulfite. Thioredoxin + 3'-Phosphoadenylyl sulfate <=> Thioredoxin disulfide + Sulfite + Adenosine 3',5'-bisphosphate (R02021, EC 1.8.4.8). Catalysed by phosphoadenosine phosphosulfate reductase: BJL86_0137.
4) Sulfite <=> Hydrogen sulfide. Hydrogen sulfide + 6 Oxidized ferredoxin + 3 H2O <=> Sulfite + 6 Reduced ferredoxin + 6 H+ (R00859, EC 1.8.7.1). Catalysed by sulfite reductase (ferredoxin): BJL86_0136.

Reaction sequence 2
1) L-Serine => O-Acetyl-L-serine. L-Serine + Acetyl-CoA <=> O-Acetyl-L-serine + CoA (R00586, EC 2.3.1.30). Catalysed by serine O-acetyltransferase: BJL86_0165, BJL86_3142.
2) O-Acetyl-L-serine + Hydrogen sulfide => L-Cysteine. O-Acetyl-L-serine + Hydrogen sulfide <=> L-Cysteine + Acetate (R00897, EC 2.5.1.47). Catalysed by cysteine synthase: BJL86_0166.

Further reactions
* 3-(Methylthio)propanoyl-CoA => 3-(Methylthio)acryloyl-CoA. 3-(Methylthio)propanoyl-CoA + Acceptor <=> 3-(Methylthio)acryloyl-CoA + Reduced acceptor (R11130, EC 1.3.99.41). Catalysed by 3-(methylsulfanyl)propanoyl-CoA dehydrogenase: BJL86_2817.
* 3'-Phosphoadenylyl sulfate => Adenylyl sulfate. 3'-Phosphoadenylyl sulfate + H2O <=> Adenylyl sulfate + Orthophosphate (R00508, EC 3.1.3.7). Catalysed by 3'(2'), 5'-bisphosphate nucleotidase: BJL86_2321, BJL86_2573.
* O-Succinyl-L-homoserine + Hydrogen sulfide => Succinate + L-Homocysteine. O-Succinyl-L-homoserine + Hydrogen sulfide <=> L-Homocysteine + Succinate (R01288, EC 2.5.1.-). Catalysed by O-succinylhomoserine sulfhydrylase: BJL86_2860.
* Thiosulfate => Sulfite. Thiosulfate + Cyanide ion <=> Sulfite + Thiocyanate (R01931, EC 2.8.1.1). Catalysed by thiosulfate/3-mercaptopyruvate sulfurtransferase: BJL86_0789, BJL86_2905.
* L-Homoserine => O-Succinyl-L-homoserine. Succinyl-CoA + L-Homoserine <=> CoA + O-Succinyl-L-homoserine (R01777, EC 2.3.1.46). Catalysed by homoserine O-acetyltransferase/O-succinyltransferase: BJL86_0977.
* Alkanesulfonate => Sulfite. Alkanesulfonate + Reduced FMN + Oxygen <=> Aldehyde + FMN + Sulfite + H2O (R07210, EC 1.14.14.5). Catalysed by FMN reductase: BJL86_1323, BJL86_1578; alkanesulfonate monooxygenase: BJL86_2960.
* Dimethyl sulfone => Methanesulfonic acid. Dimethyl sulfone + 2 Reduced FMN + 2 Oxygen <=> Methanesulfonic acid + Formaldehyde + 2 FMN + 2 H2O (R10203, EC 1.14.14.35). Catalysed by dimethylsulfone monooxygenase: BJL86_2961.
* Methanesulfonic acid => Sulfite. Methanesulfonic acid + Reduced FMN + Oxygen <=> FMN + Sulfite + H2O + Formaldehyde (R10206, EC 1.14.14.34, 1.14.14.5). Catalysed by FMN reductase: BJL86_1323, BJL86_1578; alkanesulfonate monooxygenase: BJL86_2960.

Other genes on the map
* BJL86_0199: Putative aliphatic sulfonates-binding protein [K15553]
* BJL86_2881: Putative aliphatic sulfonates-binding protein [K15553]
* BJL86_0200: Bicarbonate transport system permease protein CmpB [K15554]
* BJL86_2879: Putative aliphatic sulfonates transport permease protein SsuC [K15554]
* BJL86_0201: putative ABC transporter ATP-binding protein [K15555; EC 7.6.2.14]
* BJL86_2880: Aliphatic sulfonates import ATP-binding protein Ssu B [K15555; EC 7.6.2.14]

This pathway is Sulfur metabolism - Dietzia timorensis.
KEGG pathway dtm00920
Class: Metabolism > Energy metabolism

Modules complete in this genome
* Cysteine biosynthesis, serine => cysteine (M00021)
* Assimilatory sulfate reduction, sulfate => H2S (M00176)
